One subsystem of EMBL GEMs Heliobacterium modesticaldum Ice1 Ice1 ATCC 51547, a genome-scale metabolic model of Heliobacterium modesticaldum Ice1 Ice1 ATCC 51547: 5 reactions and 2 genes.
The model file names no subsystems; reactions are grouped by the subsystem or pathway that their identifiers have in BiGG, VMH, KEGG or MetaCyc, so a group may be only a fragment of its pathway.

- ATP + Deamino-NAD+ + L-Glutamine + H2O → AMP + L-Glutamate + H+ + NAD+ + Diphosphate in the cytosol. Nicotinate-mononucleotide adenylyltransferase (EC 6.3.5.1), encoded by WP_012283813.1.
- H2O + NMN → Phosphate + N Ribosylnicotinamide C11H15N2O5 in the cytosol. Nicotinamide ribonucleotide phosphohydrolase (EC 3.1.3.5), encoded by WP_012281559.1.
- Phosphate + N Ribosylnicotinamide C11H15N2O5 ⇌ H+ + Nicotinamide + Alpha-D-Ribose 1-phosphate in the cytosol. Purine nucleoside phosphorylase (EC 2.4.2.1), no gene assigned.
- H+ + Nicotinate + Alpha-D-Ribose 1-phosphate → Phosphate + Nicotinate D-ribonucleoside in the cytosol. Nucleotide phosphatase (EC 2.4.2.1), no gene assigned.
- ATP + Nicotinate D-ribonucleoside → ADP + H+ + Nicotinate D-ribonucleotide in the cytosol. Nicotinate D-ribonucleotide synthase (ATP) (EC 2.7.1.173), encoded by WP_012281559.1.

Subsystem: NAD Metabolism